Glutathione biosynthesis in Xylona heveae TC161

Class: Sulfur metabolism. Proteins placed by automatic annotation (unreviewed entries).

Sub-pathway: glutathione from L-cysteine and L-glutamate
Step 1 of 2: glutamate--cysteine ligase (EC 6.3.2.2). Genes: L228DRAFT_250709 (A0A164ZX99)
  L-cysteine + L-glutamate + ATP = gamma-L-glutamyl-L-cysteine + ADP + phosphate + H(+) [RHEA:13285]
Step 2 of 2: glutathione synthase (EC 6.3.2.3). Genes: L228DRAFT_221059 (A0A165GJ48)
  gamma-L-glutamyl-L-cysteine + glycine + ATP = glutathione + ADP + phosphate + H(+) [RHEA:13557]

Not placed at a step:
Other members. Genes: L228DRAFT_260382 (A0A165HIQ6)
